Biotin biosynthesis in Amycolatopsis alkalitolerans

Class: Cofactor biosynthesis. Proteins placed by automatic annotation (unreviewed entries).

Sub-pathway: 7,8-diaminononanoate from 8-amino-7-oxononanoate (SAM route)
Step 1 of 1: adenosylmethionine--8-amino-7-oxononanoate transaminase (EC 2.6.1.62). Genes: bioA (FG385_19540, A0A5C4LWM0)
  (8S)-8-amino-7-oxononanoate + S-adenosyl-L-methionine = S-adenosyl-4-methylsulfanyl-2-oxobutanoate + (7R,8S)-7,8-diammoniononanoate [RHEA:16861]

Sub-pathway: biotin from 7,8-diaminononanoate
Step 1 of 2: dethiobiotin synthase (EC 6.3.3.3). Genes: bioD (FG385_19550, A0A5C4LY62)
  (7R,8S)-7,8-diammoniononanoate + CO2 + ATP = (4R,5S)-dethiobiotin + ADP + phosphate + 3 H(+) [RHEA:15805]
Step 2 of 2: biotin synthase (EC 2.8.1.6). Genes: bioB (FG385_19555, A0A5C4LYQ2)
  (4R,5S)-dethiobiotin + (sulfur carrier)-SH + 2 reduced [2Fe-2S]-[ferredoxin] + 2 S-adenosyl-L-methionine = (sulfur carrier)-H + biotin + 2 5'-deoxyadenosine + 2 L-methionine + 2 oxidized [2Fe-2S]-[ferredoxin] [RHEA:22060]
